Organism: Drosophila melanogaster

Inferred computationally, by protein orthology, from the curated human pathway; names of forms and residue numbers follow that pathway's proteins.

Steps in order:

Step 1: FGFR4 binds to FGF
2 bnl(31-206) [extracellular region] + 2 Homologues of FGFR4 [plasma membrane] + HS [extracellular region] -> FGFR4 homodimer bound to FGF [plasma membrane]
Positive regulators: HS [extracellular region]
Where:
  Homologues of FGFR4 = any of FGFR4 (htl), FGFR4 (btl)
  HS = heparan sulfate
  FGFR4 homodimer bound to FGF = complex of 2 bnl(31-206), FGFR4 homodimer, HS
  FGFR4 homodimer = complex of 2 Homologues of FGFR4
PMID: 15863029, 24216509, 16597617, 1556106
Next: step 2

Step 2: Autocatalytic phosphorylation of FGFR4
10 ATP [cytosol] + FGFR4 homodimer bound to FGF [plasma membrane] -> 10 ADP [cytosol] + Activated FGFR4 homodimer [plasma membrane]
Catalyst: FGFR4 homodimer bound to FGF [plasma membrane], protein tyrosine kinase activity (EC 2.7.10.2)
Where:
  Activated FGFR4 homodimer = complex of 2 bnl(31-206), 2 Homologues of p-5Y-FGFR4, HS
  Homologues of p-5Y-FGFR4 = any of p-5Y-FGFR4 (htl), p-5Y-FGFR4 (btl)
  p-5Y-FGFR4 (htl): with O4'-phospho-L-tyrosine at 643, O4'-phospho-L-tyrosine at 642, O4'-phospho-L-tyrosine at 719, O4'-phospho-L-tyrosine at 754, O4'-phospho-L-tyrosine at 764
  p-5Y-FGFR4 (btl): with O4'-phospho-L-tyrosine at 643, O4'-phospho-L-tyrosine at 642, O4'-phospho-L-tyrosine at 719, O4'-phospho-L-tyrosine at 754, O4'-phospho-L-tyrosine at 764
PMID: 8622701, 1656221, 11294897, 1379698
Leads on, in another pathway, to: Activated FGFR4 binds SHC1; Activated FGFR4 binds FRS2; Activated FGFR4 binds FRS3; Activated FGFR4 binds PLCG1

Participating genes (sub-pathways included) (4): CG9701, bnl, btl, htl

Pathway: FGFR4 ligand binding and activation
Reactome R-DME-190322; GO: fibroblast growth factor receptor signaling pathway (GO:0008543)

Part of: Signaling by FGFR4
Sub-pathways:
- betaKlotho-mediated ligand binding

PMID: 7518429, 15467729, 1385111, 16597617